Lysosome - Cellulomonas flavigena
KEGG pathway cfl04142
Organism: Cellulomonas flavigena (Prokaryotes > Bacteria > Actinomycetota > Cellulomonas)
Projected from a reference pathway through KEGG orthologs, so not all of it need apply to this organism.
Class: Cellular Processes > Transport and catabolism

## Genes
* Cfla_0842: Beta-N-acetylhexosaminidase [K12373; EC 3.2.1.52]
